One subsystem of AGORA2 Micrococcus luteus ERR2221282, a genome-scale metabolic model of Micrococcus luteus ERR2221282, version 2.01: 25 reactions and 34 genes.
Reactions are grouped by the subsystem they have in other AGORA2 strains.

- H2O + Salicin 6-phosphate -> 2-(Hydroxymethyl)phenol + D-Glucose 6-phosphate in the cytoplasm. 6-phospho-beta-glucosidase (EC 3.2.1.86), no gene assigned. MetaNetX MNXR68225.
- D-Glucose 6-phosphate <-> beta-D-glucose 6-phosphate in the cytoplasm. alpha-D-Glucose 6-phosphate ketol-isomerase (EC 5.3.1.9), encoded by ERR2221282.contigs.RAST.CDS.1747. MetaNetX MNXR69084.
- beta-D-glucose 6-phosphate <-> D-Fructose 6-phosphate in the cytoplasm. beta-D-Glucose 6-phosphate ketol-isomerase (EC 5.3.1.9), encoded by ERR2221282.contigs.RAST.CDS.1747. MetaNetX MNXR82946.
- ATP + D-Fructose 6-phosphate -> ADP + D-Fructose 1,6-bisphosphate + H+ in the cytoplasm. Phosphofructokinase (EC 2.7.1.11), encoded by ERR2221282.contigs.RAST.CDS.2071. MetaNetX MNXR102507.
- D-Fructose 1,6-bisphosphate <-> Dihydroxyacetone phosphate + Glyceraldehyde 3-phosphate in the cytoplasm. Fructose-Bisphosphate Aldolase (EC 4.1.2.13), encoded by ERR2221282.contigs.RAST.CDS.2252 or ERR2221282.contigs.RAST.CDS.60. Rhea 14732; KEGG R01068; MetaNetX MNXR99459.
- Dihydroxyacetone phosphate <-> Glyceraldehyde 3-phosphate in the cytoplasm. Triose-Phosphate Isomerase (EC 5.3.1.1), encoded by ERR2221282.contigs.RAST.CDS.1743. KEGG R01015; MetaNetX MNXR104918.
- Glyceraldehyde 3-phosphate + NAD+ + phosphate <-> 3-Phospho-D-glyceroyl phosphate + H+ + NADH in the cytoplasm. Glyceraldehyde-3-Phosphate Dehydrogenase (EC 1.2.1.12, 1.2.1.59), encoded by ERR2221282.contigs.RAST.CDS.61 or ERR2221282.contigs.RAST.CDS.1741. Rhea 10303; KEGG R01061; MetaNetX MNXR100040.
- Glyceraldehyde 3-phosphate + NADP+ + phosphate <-> 3-Phospho-D-glyceroyl phosphate + H+ + NADPH in the cytoplasm. D-Glyceraldehyde-3-phosphate:NADP+ oxidoreductase(phosphorylating) (EC 1.2.1.13, 1.2.1.59), encoded by ERR2221282.contigs.RAST.CDS.61 or ERR2221282.contigs.RAST.CDS.962. MetaNetX MNXR50925.
- 3-Phospho-D-glycerate + ATP <-> 3-Phospho-D-glyceroyl phosphate + ADP in the cytoplasm. Phosphoglycerate Kinase (EC 2.7.2.3), encoded by ERR2221282.contigs.RAST.CDS.1742. Rhea 14804; KEGG R01512; MetaNetX MNXR102538.
- D-Fructose 1,6-bisphosphate + H2O -> D-Fructose 6-phosphate + phosphate in the cytoplasm. Fructose-Bisphosphatase (EC 3.1.3.11), encoded by ERR2221282.contigs.RAST.CDS.1392. MetaNetX MNXR99465.
- D-Glucose 6-phosphate <-> D-Fructose 6-phosphate in the cytoplasm. Glucose-6-Phosphate Isomerase (EC 5.3.1.9), encoded by ERR2221282.contigs.RAST.CDS.1747. MetaNetX MNXR102535.
- D-Glucose 1-phosphate <-> D-Glucose 6-phosphate in the cytoplasm. Phosphoglucomutase (EC 5.4.2.2, 5.4.2.5, 5.4.2.8), encoded by ERR2221282.contigs.RAST.CDS.2163. KEGG R08639; MetaNetX MNXR102548.
- Ethanol + NAD+ <-> Acetaldehyde + H+ + NADH in the cytoplasm. alcohol dehydrogenase (ethanol) (EC 1.1.1.1, 1.1.1.71), encoded by ERR2221282.contigs.RAST.CDS.535 or ERR2221282.contigs.RAST.CDS.645. Rhea 25293; KEGG R00754; MetaNetX MNXR95725.
- Acetaldehyde + H2O + NAD+ -> Acetate + 2 H+ + NADH in the cytoplasm. Aldehyde Dehydrogenase (Acetaldehyde, NAD) (EC 1.2.1.3, 1.2.1.5), encoded by ERR2221282.contigs.RAST.CDS.207 or ERR2221282.contigs.RAST.CDS.646 or ERR2221282.contigs.RAST.CDS.2162 or ERR2221282.contigs.RAST.CDS.300. Rhea 25297; KEGG R00710; MetaNetX MNXR95749.
- Acetate + ATP + CoA -> Acetyl-CoA + AMP + Diphosphate in the cytoplasm. Acetyl Coenzyme A Synthetase (EC 6.2.1.1), encoded by ERR2221282.contigs.RAST.CDS.1633 or ERR2221282.contigs.RAST.CDS.172 or ERR2221282.contigs.RAST.CDS.2290 or ERR2221282.contigs.RAST.CDS.2336. Rhea 23179; KEGG R00235; MetaNetX MNXR95413.
- D-Glycerate 2-phosphate <-> H2O + Phosphoenolpyruvate in the cytoplasm. Enolase (EC 4.2.1.11), encoded by ERR2221282.contigs.RAST.CDS.1413 or ERR2221282.contigs.RAST.CDS.48. Rhea 10167; KEGG R00658; MetaNetX MNXR97932.
- ADP + H+ + Phosphoenolpyruvate -> ATP + Pyruvate in the cytoplasm. Pyruvate Kinase (EC 2.7.1.40), encoded by ERR2221282.contigs.RAST.CDS.1709. Rhea 18160; KEGG R00200; MetaNetX MNXR103371.
- L-lactate + NAD+ <-> H+ + NADH + Pyruvate in the cytoplasm. L-Lactate Dehydrogenase (EC 1.1.1.27), encoded by ERR2221282.contigs.RAST.CDS.652. Rhea 23447; KEGG R00703; MetaNetX MNXR101040.
- ATP + D-Glucose 1-phosphate + H+ -> ADP alpha-D-glucoside(2-) + Diphosphate in the cytoplasm. glucose-1-phosphate adenylyltransferase (EC 2.7.7.27), encoded by unknown gene and (ERR2221282.contigs.RAST.CDS.145 or ERR2221282.contigs.RAST.CDS.1781). MetaNetX MNXR33815.
- ATP + D-glucose -> ADP + D-Glucose 6-phosphate + H+ in the cytoplasm. Hexokinase (D-Glucose:ATP) (EC 2.7.1.1, 2.7.1.2), no gene assigned. Rhea 17828; KEGG R00299; MetaNetX MNXR100612.
- dihydrolipoamide + NAD+ -> H+ + lipoamide + NADH in the cytoplasm. pyruvate dehydrogenase (dihydrolipoamide dehydrogenase) (EC 1.8.1.4), encoded by ERR2221282.contigs.RAST.CDS.1941 or ERR2221282.contigs.RAST.CDS.353. MetaNetX MNXR55548.
- GTP + Oxaloacetate -> CO2 + GDP + Phosphoenolpyruvate in the cytoplasm. Phosphoenolpyruvate Carboxykinase (GTP) (EC 4.1.1.32), encoded by ERR2221282.contigs.RAST.CDS.156. MetaNetX MNXR69652.
- ATP + D-Tagatose 6-phosphate -> ADP + H+ + D-Tagatose 1,6-biphosphate in the cytoplasm. Phosphofructokinase (EC 2.7.1.11), encoded by ERR2221282.contigs.RAST.CDS.2071. MetaNetX MNXR4173.
- D-Glycerate 2-phosphate <-> 3-Phospho-D-glycerate in the cytoplasm. Phosphoglycerate Mutase (EC 5.4.2.1, 5.4.2.11, 5.4.2.12), encoded by ERR2221282.contigs.RAST.CDS.52 or ERR2221282.contigs.RAST.CDS.1325 or ERR2221282.contigs.RAST.CDS.882 or ERR2221282.contigs.RAST.CDS.814. Rhea 15904; KEGG R01518; MetaNetX MNXR102547.
- D-Glyceraldehyde + H2O + NAD+ <-> D-glycerate + 2 H+ + NADH in the cytoplasm. D-Glyceraldehyde:NAD+ Oxidoreductase Ec:1.2.1.3, encoded by ERR2221282.contigs.RAST.CDS.207 or ERR2221282.contigs.RAST.CDS.646 or ERR2221282.contigs.RAST.CDS.2162 or ERR2221282.contigs.RAST.CDS.300. MetaNetX MNXR2740.

Subsystem: Glycolysis/gluconeogenesis